Valine, leucine and isoleucine degradation in Methylobacterium gossipiicola Gh 105
Subsystem of EMBL GEMs Methylobacterium gossipiicola Gh 105, a genome-scale metabolic model of Methylobacterium gossipiicola Gh 105. It holds 3 reactions and 2 genes.
The model file names no subsystems; reactions are grouped by the subsystem or pathway that their identifiers have in BiGG, VMH, KEGG or MetaCyc, so a group may be only a fragment of its pathway.

1. 2 Methylprop 2 enoyl CoA  2 Methylbut 2 enoyl CoA (ECOAH9ir), EC 4.2.1.17
   H2O + Trans-2-Methylbut-2-enoyl-CoA ⇌ (S)-3-Hydroxy-2-methylbutyryl-CoA  (cytosol)
   Genes: WP_091970475.1

2. 3 hydroxyacyl CoA dehydrogenase  2 Methylacetoacetyl CoA (HACD9), EC 1.1.1.35
   Nicotinamide adenine dinucleotide + (S)-3-Hydroxy-2-methylbutyryl-CoA ⇌ H+ + Nicotinamide adenine dinucleotide - reduced + 2-Methyl-3-acetoacetyl-CoA  (cytosol)

3. 2-Methylacetyl-CoA thiolase (MACCOAT), EC 2.3.1.9
   Coenzyme A + 2-Methyl-3-acetoacetyl-CoA → Acetyl-CoA + Propanoyl-CoA  (cytosol)
   Genes: WP_091971405.1